Acetyl-CoA biosynthesis in Hepatoplasma crinochetorum (SeqCode)

Class: Metabolic intermediate biosynthesis. Proteins placed by automatic annotation (unreviewed entries).

Sub-pathway: acetyl-CoA from acetate
Step 1 of 2: acetate kinase (EC 2.7.2.1). Genes: ackA (HEPPS_01100, A0A0G7ZMV8)
  acetate + ATP = acetyl phosphate + ADP [RHEA:11352]
